Glycogen biosynthesis in Corallococcus exiguus

Class: Glycan biosynthesis. Proteins placed by automatic annotation (unreviewed entries).

Member: glucose-1-phosphate adenylyltransferase (EC 2.7.7.27). Genes: glgC (GTZ93_33575, A0A7X5BUV1)
  alpha-D-glucose 1-phosphate + ATP + H(+) = ADP-alpha-D-glucose + diphosphate [RHEA:12120]
Member: starch synthase (EC 2.4.1.21). Genes: glgA (GTZ93_05405, A0A7X4Y5H9)
  [(1->4)-alpha-D-glucosyl](n) + ADP-alpha-D-glucose = [(1->4)-alpha-D-glucosyl](n+1) + ADP + H(+) [RHEA:18189]
Other members. Genes: glgB (GTZ93_10820, A0A7X5BSN0)
